# Smad5
Organism: Rattus norvegicus (translated from human by orthology)
Evidence: text mining, prediction, high-throughput screens or automatic expansion of pathway diagrams; not curated as such by hand
Identifier: Q9R1V3
Protein name: SMAD family member 5

Text-mined or predicted regulation:
- E2f4 regulates transcription of Smad5 [HTRIdb, PAZAR, DoRothEA confidence D; PMID 17531812]
- Transcription factors without a cited paper, each regulates transcription of Smad5: A0A8I5ZMQ8, Egr1, Esr1, Ets1, Foxa1, Gata3, Prdm14 [PAZAR, DoRothEA confidence D]; Foxj2 [ReMap, DoRothEA confidence D]
- Phosphorylation at Ser463 by Ppm1a [NCI-PID; PMID 16931515]; Acvr1 [BEL-Large-Corpus; PMID 11792802]; A0A8I5ZXN2 [BEL-Large-Corpus; PMID 11792802]
- Phosphorylation at Ser465 by Ppm1a [NCI-PID; PMID 16931515]; Acvr1 [BEL-Large-Corpus; PMID 11792802]; A0A8I5ZXN2 [BEL-Large-Corpus; PMID 11792802]